superpathway of L-asparagine biosynthesis

Organism: Oryza meridionalis
Source: OmeridionalisCyc enzyme list, placed on PMN pathways by enzyme name (computationally predicted pathway/genome database)
The source copy stores no step order; order and directions below are inferred from shared metabolites.

Identifier: PWY0-1325
Pathway class: L-asparagine Biosynthesis
Sub-pathways: L-asparagine biosynthesis II; L-asparagine biosynthesis I
Evidence in the reference record: computational

Summary (from the reference record of this pathway):
L-asparagine is synthesized in Escherichia coli from L-aspartate by either of two reactions, utilizing either L-glutamine or ammonia as the amino group donor. Both reactions are ATP driven and yield AMP and pyrophosphate.

The first reaction is catalyzed only by asparagine synthetase B, while the second reaction is catalyzed by both asparagine synthetase A and asparagine synthetase B,

Null mutations in both encoding genes, asnA and asnB, result in asparagine auxotrophy, as does a null mutation only in asnB under conditions of ammonia-limited growth. A null mutation only in asnA has no observable phenotype.

The only known role of asparagine in the metabolism of Escherichia coli is as a constituent of protein.

Review: Reitzer, L. (2004) "Biosynthesis of Glutamate, Aspartate, Asparagine, L-Alanine, and D-Alanine." EcoSal 3.6.1.3 [ECOSAL].

Steps:
[L-asparagine biosynthesis II]
1. ATP + L-aspartate + ammonium => diphosphate + AMP + L-asparagine + H+ (EC 6.3.1.1; ASNSYNA-RXN)
   enzyme: asparagine synthetase, encoded by OMERI12G11600, OMERI06G11810, OMERI03G12590
[L-asparagine biosynthesis I]
2. ATP + L-aspartate + L-glutamine + H2O => AMP + diphosphate + L-asparagine + L-glutamate + H+ (EC 6.3.5.4; ASNSYNB-RXN)
   enzyme: L-aspartate:L-glutamine amido-ligase (AMP-forming), encoded by OMERI12G11600, OMERI06G11810, OMERI03G12590

Genes (3): OMERI12G11600, OMERI06G11810, OMERI03G12590
